Cell cycle organisation > cell cycle control > cyclin-dependent regulation > cyclin activities > cyclin (CYCP)
Saccharum spontaneum, MapMan bin assignment (PLAZA 5.0)

Identifier: 13.1.1.1.7
Parent bin: Cell cycle organisation > cell cycle control > cyclin-dependent regulation > cyclin activities

Genes assigned to this bin (15):
Sspon.01G0052510-1P Sspon.05G0006030-2P Sspon.01G0014200-2C Sspon.05G0006030-2B Sspon.05G0006030-1A Sspon.05G0003350-1A Sspon.05G0003350-2D Sspon.05G0003350-1P Sspon.05G0006030-1P Sspon.05G0006030-4D Sspon.01G0014200-3D Sspon.05G0006030-3C Sspon.04G0019510-1A Sspon.01G0014200-1A Sspon.01G0052510-1C
